Organism: Nocardia aurantiaca. Proteins placed by automatic annotation (unreviewed entries).

Other members. Genes: GLP40_01235 (A0A6I3KQL5), GLP40_14770 (A0A6I3L018)

Pathway: phytoene biosynthesis (carotenoid biosynthesis) in Nocardia aurantiaca.
